# Lipopolysaccharide biosynthesis - Psychroflexus torquis
KEGG pathway ptq00540
Organism: Psychroflexus torquis (Prokaryotes > Bacteria > Bacteroidota > Psychroflexus)
Genes are placed on KEGG's reference pathway by orthology. The organism may not use every step.
Class: Metabolism > Glycan biosynthesis and metabolism

KDO2-lipid A biosynthesis, Raetz pathway, LpxL-LpxM type (module M00060, partly present)
Step 1: UDP-N-acetyl-alpha-D-glucosamine => UDP-3-O-(3-hydroxytetradecanoyl)-N-acetylglucosamine. (3R)-3-Hydroxytetradecanoyl-[acyl-carrier protein] + UDP-N-acetyl-alpha-D-glucosamine <=> Acyl-carrier protein + UDP-3-O-(3-hydroxytetradecanoyl)-N-acetylglucosamine (R04567, EC 2.3.1.129). Catalysed by UDP-N-acetylglucosamine acyltransferase: P700755_003875.
Step 2: UDP-3-O-(3-hydroxytetradecanoyl)-N-acetylglucosamine => UDP-3-O-(3-hydroxytetradecanoyl)-D-glucosamine. UDP-3-O-(3-hydroxytetradecanoyl)-N-acetylglucosamine + H2O <=> UDP-3-O-(3-hydroxytetradecanoyl)-D-glucosamine + Acetate (R04587, EC 3.5.1.108). Catalysed by UDP-3-O-[3-hydroxymyristoyl] N-acetylglucosamine deacetylase / 3-hydroxyacyl-[acyl-carrier-protein] dehydratase: P700755_003876.
Step 3: UDP-3-O-(3-hydroxytetradecanoyl)-D-glucosamine => UDP-2,3-bis(3-hydroxytetradecanoyl)glucosamine. UDP-3-O-(3-hydroxytetradecanoyl)-D-glucosamine + (3R)-3-Hydroxytetradecanoyl-[acyl-carrier protein] <=> UDP-2,3-bis(3-hydroxytetradecanoyl)glucosamine + Acyl-carrier protein (R04550, EC 2.3.1.191). Catalysed by UDP-3-O-[3-hydroxymyristoyl] glucosamine N-acyltransferase: P700755_003873, P700755_003877.
Step 4: UDP-2,3-bis(3-hydroxytetradecanoyl)glucosamine => Lipid X. UDP-2,3-bis(3-hydroxytetradecanoyl)glucosamine + H2O <=> UMP + Lipid X (R04549, EC 3.6.1.54). Catalysed by UDP-2,3-diacylglucosamine hydrolase: P700755_002033.
Step 5: UDP-2,3-bis(3-hydroxytetradecanoyl)glucosamine + Lipid X => Lipid A disaccharide. UDP-2,3-bis(3-hydroxytetradecanoyl)glucosamine + Lipid X <=> UDP + Lipid A disaccharide (R04606, EC 2.4.1.182). Catalysed by lipid-A-disaccharide synthase: P700755_001694.
Step 6: Lipid A disaccharide => 2,3,2'3'-Tetrakis(3-hydroxytetradecanoyl)-D-glucosaminyl-1,6-beta-D-glucosamine 1,4'-bisphosphate. ATP + Lipid A disaccharide <=> ADP + 2,3,2'3'-Tetrakis(3-hydroxytetradecanoyl)-D-glucosaminyl-1,6-beta-D-glucosamine 1,4'-bisphosphate (R04657, EC 2.7.1.130). Catalysed by tetraacyldisaccharide 4'-kinase: P700755_003342.
Step 7: 2,3,2'3'-Tetrakis(3-hydroxytetradecanoyl)-D-glucosaminyl-1,6-beta-D-glucosamine 1,4'-bisphosphate => 3-Deoxy-D-manno-octulosonyl-lipid IV(A). 2,3,2'3'-Tetrakis(3-hydroxytetradecanoyl)-D-glucosaminyl-1,6-beta-D-glucosamine 1,4'-bisphosphate + CMP-3-deoxy-D-manno-octulosonate <=> 3-Deoxy-D-manno-octulosonyl-lipid IV(A) + CMP (R04658, EC 2.4.99.12). Catalysed by 3-deoxy-D-manno-octulosonic-acid transferase: P700755_003597.
Step 8: 3-Deoxy-D-manno-octulosonyl-lipid IV(A) => KDO2-lipid IVA. 3-Deoxy-D-manno-octulosonyl-lipid IV(A) + CMP-3-deoxy-D-manno-octulosonate <=> KDO2-lipid IVA + CMP (R05074, EC 2.4.99.13). Catalysed by 3-deoxy-D-manno-octulosonic-acid transferase: P700755_003597.
Step 9: KDO2-lipid IVA => Lauroyl-KDO2-lipid IV(A). Dodecanoyl-[acyl-carrier protein] + KDO2-lipid IVA <=> Lauroyl-KDO2-lipid IV(A) + Acyl-carrier protein (R05146, EC 2.3.1.241). Catalysed by Kdo2-lipid IVA lauroyltransferase/acyltransferase: P700755_000179.
Step 10: Lauroyl-KDO2-lipid IV(A) => KDO2-lipid A. Reaction R05075. No gene is listed for this step.

Further reactions
4'-Dephosphorylated 1-PEtN-KDO-lipid A => H. pylori KDO-lipid A. 4'-Dephosphorylated 1-PEtN-KDO-lipid A + H2O <=> H. pylori KDO-lipid A + (R)-3-(Tetradecanoyloxy)hexadecanoic acid (R12204, EC 3.1.1.-). Catalysed by lipid A 3-O-deacylase: P700755_003814.
KDO2-lipid A => 3'-O-Deacylated KDO2-lipid A. KDO2-lipid A + H2O <=> 3'-O-Deacylated KDO2-lipid A + (R)-3-(Tetradecanoyloxy)tetradecanoic acid (R12196, EC 3.1.1.-). Catalysed by lipid A 3-O-deacylase: P700755_003814.
Octadecanoyl-[acyl-carrier protein] + H. pylori KDO2-lipid IVA <=> Stearoyl-KDO2-lipid IVA + Acyl-carrier protein (R12193, EC 2.3.1.-). Catalysed by Kdo2-lipid IVA lauroyltransferase/acyltransferase: P700755_000179.
3-Deoxy-D-manno-octulosonyl-lipid IV(A) + CMP-3-deoxy-D-manno-octulosonate <=> Di[3-deoxy-D-manno-octulosonyl]-lipid IV(A) + CMP (R06285, EC 2.4.99.13). Catalysed by 3-deoxy-D-manno-octulosonic-acid transferase: P700755_003597.

Other genes on the map
P700755_000142: phosphoethanolamine lipopolysaccharide-modification membrane protein, sulfatase superfamily [K19353; EC 2.7.8.-]
